Organism: Rattus norvegicus (translated from human by orthology)
Evidence: text mining, prediction, high-throughput screens or automatic expansion of pathway diagrams; not curated as such by hand

Text-mined or predicted regulation:
1. Prkcb (Protein kinase C beta type) acts on [this gene product] [NetworKIN; PMID 17570479]
2. Esr1 induces transcription of [this gene product] [ExTRI; PMID 16945332]
3. Ezh2 induces transcription of [this gene product] [ExTRI; PMID 23893242]
4. Transcription factors without a cited paper, each regulates transcription of [this gene product]: A0A8I5ZMQ8, E2f4, Egr1, Ets1, Prdm14, Spi1 [PAZAR, DoRothEA confidence D]; A0A8I5ZPH2 [ReMap, DoRothEA confidence D]; Nrf1 [ENCODE-proximal]; Tfap2c [HOCOMOCO, PAZAR, DoRothEA confidence C]

Target: Safb
Identifier: A0A0G2JZI0